L-proline degradation into L-glutamate in Calditerrivibrio nitroreducens DSM 19672

Class: Amino-acid degradation. Proteins placed by automatic annotation (unreviewed entries).

Sub-pathway: L-glutamate from L-proline
Step 1 of 2: proline dehydrogenase (EC 1.5.5.2). Genes: Calni_0884 (E4THA1)
  L-proline + a quinone = (S)-1-pyrroline-5-carboxylate + a quinol + H(+) [RHEA:23784]
Step 2 of 2: L-glutamate gamma-semialdehyde dehydrogenase (EC 1.2.1.88). Genes: Calni_0885 (E4THA2)
  L-glutamate 5-semialdehyde + NAD(+) + H2O = L-glutamate + NADH + 2 H(+) [RHEA:30235]
